EMBL GEMs Corynebacterium sphenisci DSM 44792: Cofactor and Prosthetic Group Biosynthesis
Organism: Corynebacterium sphenisci DSM 44792
93 reactions and 80 genes.
The model file names no subsystems; reactions are grouped by the subsystem or pathway that their identifiers have in BiGG, VMH, KEGG or MetaCyc, so a group may be only a fragment of its pathway.

1. 4-amino-4-deoxychorismate synthase, EC 2.6.1.85
   Chorismate + L-Glutamine => 4-amino-4-deoxychorismate + L-Glutamate  (cytosol)
   Genes: WP_075690956.1 and WP_075692703.1

2. 4-aminobenzoate synthase, EC 4.1.3.38
   4-amino-4-deoxychorismate => 4-Aminobenzoate + H+ + Pyruvate  (cytosol)
   Genes: WP_075691941.1 or WP_075692888.1

3. Dihydropteroate synthase, EC 2.5.1.15
   4-Aminobenzoate + 6-hydroxymethyl-dihydropterin pyrophosphate => Dihydropteroate + Diphosphate  (cytosol)
   Genes: WP_075693709.1 or WP_084210487.1

4. Dihydrofolate synthase, EC 6.3.2.17
   ATP + Dihydropteroate + L-Glutamate => ADP + 7,8-Dihydrofolate + H+ + Phosphate  (cytosol)
   Genes: WP_084210428.1

5. Dihydrofolate reductase, EC 1.5.1.3
   7,8-Dihydrofolate + H+ + NADPH <=> NADP+ + 5,6,7,8-Tetrahydrofolate  (cytosol)
   Genes: WP_075691341.1

6. 1-deoxy-D-xylulose 5-phosphate synthase, EC 2.2.1.7
   Glyceraldehyde 3-phosphate + H+ + Pyruvate => CO2 + 1-deoxy-D-xylulose 5-phosphate  (cytosol)
   Genes: WP_075691868.1

7. Thiazole phosphate synthesis
   ATP + L-Cysteine + 1-deoxy-D-xylulose 5-phosphate + L-Tyrosine => 4-Methyl-5-(2-phosphoethyl)-thiazole + L-Alanine + AMP + CO2 + H+ + H2O + Diphosphate + 4-Hydroxy-benzyl alcohol  (cytosol)
   Genes: WP_075691869.1 or WP_075691871.1

8. Thiamine-phosphate diphosphorylase, EC 2.5.1.3
   2-Methyl-4-amino-5-hydroxymethylpyrimidine diphosphate + 4-Methyl-5-(2-phosphoethyl)-thiazole + H+ => Diphosphate + Thiamin monophosphate  (cytosol)
   Genes: WP_075691872.1

9. Thiamine-phosphate kinase, EC 2.7.4.16
   ATP + Thiamin monophosphate => ADP + Thiamine diphosphate  (cytosol)
   Genes: WP_084210251.1

10. 2-oxoglutarate decarboxylase, EC 4.1.1.71
   2-Oxoglutarate + H+ + Thiamine diphosphate => CO2 + Succinate semialdehyde-thiamin diphosphate anion  (cytosol)
   Genes: WP_075691143.1

11. 2-succinyl-6-hydroxy-2,4-cyclohexadiene 1-carboxylate synthase
   Isochorismate + Succinate semialdehyde-thiamin diphosphate anion => 2-Succinyl-6-hydroxy-2,4-cyclohexadiene-1-carboxylate + Pyruvate + Thiamine diphosphate  (cytosol)
   Genes: WP_075691143.1

12. O-succinylbenzoate-CoA synthase, EC 4.2.1.113
   2-Succinyl-6-hydroxy-2,4-cyclohexadiene-1-carboxylate => H2O + O-Succinylbenzoate  (cytosol)
   Genes: WP_084210169.1

13. O-succinylbenzoate-CoA ligase, EC 6.2.1.26
   ATP + CoA + O-Succinylbenzoate => AMP + Diphosphate + O-Succinylbenzoyl-CoA  (cytosol)
   Genes: WP_075691139.1 or WP_084210147.1

14. Naphthoate synthase, EC 4.1.3.36
   O-Succinylbenzoyl-CoA => CoA + 1,4-Dihydroxy-2-naphthoate  (cytosol)
   Genes: WP_084210168.1

15. 1,4-dihydroxy-2-naphthoate octaprenyltransferase
   1,4-Dihydroxy-2-naphthoate + All-trans-Octaprenyl diphosphate => 2-Demethylmenaquinone 8 + CO2 + H+ + Diphosphate  (cytosol)
   Genes: WP_075691138.1

16. S-adenosylmethione:2-demethylmenaquinone methyltransferase
   2-Demethylmenaquinone 8 + S-Adenosyl-L-methionine => S-Adenosyl-L-homocysteine + H+ + Menaquinone 8  (cytosol)
   Genes: WP_075692078.1

17. Thiamin pyrophosphatase, EC 3.6.1.15
   H2O + Thiamine diphosphate => H+ + Phosphate + Thiamin monophosphate  (cytosol)
   Genes: WP_075693506.1

18. Glutamyl-tRNA synthetase, EC 6.1.1.24
   ATP + L-Glutamate + TRNA (Glu) => AMP + L-Glutamyl-tRNA(Glu) + Diphosphate  (cytosol)
   Genes: WP_075691021.1

19. Glutamyl-tRNA reductase, EC 1.2.1.70
   L-Glutamyl-tRNA(Glu) + H+ + NADPH => L-Glutamate 1-semialdehyde + NADP+ + TRNA (Glu)  (cytosol)
   Genes: WP_075691123.1

20. Glutamate-1-semialdehyde aminotransferase, EC 5.4.3.8
   L-Glutamate 1-semialdehyde <=> 5-Amino-4-oxopentanoate  (cytosol)
   Genes: WP_075691129.1

21. Porphobilinogen synthase, EC 4.2.1.24
   2 5-Amino-4-oxopentanoate => H+ + 2 H2O + Porphobilinogen  (cytosol)
   Genes: WP_075691125.1

22. Hydroxymethylbilane synthase, EC 4.3.1.8
   H2O + 4 Porphobilinogen => Hydroxymethylbilane + 4 Ammonium  (cytosol)
   Genes: WP_075693593.1

23. Uroporphyrinogen-III synthase, EC 4.2.1.75
   Hydroxymethylbilane => H2O + Uroporphyrinogen III  (cytosol)
   Genes: WP_075691124.1

24. Uroporphyrinogen methyltransferase, EC 2.1.1.107
   2 S-Adenosyl-L-methionine + Uroporphyrinogen III => 2 S-Adenosyl-L-homocysteine + Dihydrosirohydrochlorin + H+  (cytosol)
   Genes: WP_075691828.1

25. Sirohydrochlorin dehydrogenase (NAD), EC 1.3.1.76
   Dihydrosirohydrochlorin + NAD+ => H+ + NADH + Sirohydrochlorin  (cytosol)
   Genes: WP_075691828.1

26. Sirohydrochlorin ferrochelatase, EC 4.99.1.4
   Fe2+ + Sirohydrochlorin => 3 H+ + Siroheme  (cytosol)
   Genes: WP_075691828.1

27. SHCHD3
   Dihydrosirohydrochlorin + NAD+ => H+ + NADH + Sirohydrochlorin 2  (cytosol)
   Genes: WP_075691828.1

28. Uroporphyrinogen decarboxylase (uroporphyrinogen III), EC 4.1.1.37
   4 H+ + Uroporphyrinogen III => 4 CO2 + Coproporphyrinogen III  (cytosol)
   Genes: WP_075691904.1

29. Coproporphyrinogen oxidase (O2 required), EC 1.3.3.3
   Coproporphyrinogen III + 2 H+ + O2 => 2 CO2 + 2 H2O + Protoporphyrinogen IX  (cytosol)
   Genes: WP_084210330.1

30. Protoporphyrinogen oxidase (aerobic), EC 1.3.3.4
   1.5 O2 + Protoporphyrinogen IX => 3 H2O + Protoporphyrin  (cytosol)
   Genes: WP_075691905.1

31. Ferrochelatase, EC 4.99.1.1
   Fe2+ + Protoporphyrin => 2 H+ + Protoheme  (cytosol)
   Genes: WP_084210284.1

32. O-Phospho-4-hydroxy-L-threonine:2-oxoglutarate aminotransferase, EC 2.6.1.52
   L-Glutamate + 2-Oxo-3-hydroxy-4-phosphobutanoate <=> 2-Oxoglutarate + O-Phospho-4-hydroxy-L-threonine  (cytosol)
   Genes: WP_075692822.1

33. Aspartate 1-decarboxylase, EC 4.1.1.15
   L-Aspartate + H+ => Beta-Alanine + CO2  (cytosol)
   Genes: WP_075693097.1

34. Pantothenate synthase, EC 6.3.2.1
   Beta-Alanine + ATP + (R)-Pantoate => AMP + H+ + (R)-Pantothenate + Diphosphate  (cytosol)
   Genes: WP_084210380.1

35. Pantothenate kinase, EC 2.7.1.33
   ATP + (R)-Pantothenate => D-4'-Phosphopantothenate + ADP + H+  (cytosol)
   Genes: WP_075692591.1

36. Phosphopantothenate-cysteine ligase, EC 6.3.2.5
   D-4'-Phosphopantothenate + CTP + L-Cysteine => N-((R)-4-Phosphopantothenoyl)-L-cysteine + CMP + H+ + Diphosphate  (cytosol)
   Genes: WP_075691959.1

37. Phosphopantothenoylcysteine decarboxylase, EC 4.1.1.36
   N-((R)-4-Phosphopantothenoyl)-L-cysteine + H+ => CO2 + Pantetheine 4'-phosphate  (cytosol)
   Genes: WP_075691959.1

38. Pantetheine-phosphate adenylyltransferase, EC 2.7.7.3
   ATP + H+ + Pantetheine 4'-phosphate => Dephospho-CoA + Diphosphate  (cytosol)
   Genes: WP_075691726.1

39. Dephospho-CoA kinase, EC 2.7.1.24
   ATP + Dephospho-CoA => ADP + CoA + H+  (cytosol)
   Genes: WP_075692125.1

40. L-aspartate oxidase
   L-Aspartate + Ubiquinone-8 => H+ + Iminoaspartate + Ubiquinol-8  (cytosol)

41. Quinolinate synthase, EC 2.5.1.72
   Dihydroxyacetone phosphate + Iminoaspartate => 2 H2O + Phosphate + Quinolinate  (cytosol)
   Genes: WP_084210301.1

42. Nicotinate-nucleotide diphosphorylase (carboxylating), EC 2.4.2.19
   2 H+ + 5-Phospho-alpha-D-ribose 1-diphosphate + Quinolinate => CO2 + Nicotinate D-ribonucleotide + Diphosphate  (cytosol)
   Genes: WP_075692178.1

43. Biotin synthase (ala-L producing)
   L-Cysteine + Dethiobiotin => L-Alanine + Biotin + 2 H+  (cytosol)
   Genes: WP_084210302.1

44. Biotin synthase, EC 2.8.1.6
   Dethiobiotin + 2 Sulfur <=> Biotin + Hydrogen sulfide  (cytosol)
   Genes: WP_084210302.1

45. Cobinamide adenyltransferase, EC 2.5.1.17
   ATP + Cobinamide + H+ <=> Adenosyl cobinamide + Inorganic triphosphate  (cytosol)
   Genes: WP_075691826.1

46. Cob(I)alamin adenosyltransferase, EC 2.5.1.17
   ATP + Cob(I)alamin + H+ <=> Adenosylcobalamin + Inorganic triphosphate  (cytosol)
   Genes: WP_075691826.1

47. Cobinamide adenyltransferase
   ATP + Cobinamide + H2O => Adenosyl cobinamide + Phosphate + Diphosphate  (cytosol)

48. Cob(I)alamin adenosyltransferase, EC 2.5.1.17
   ATP + Cob(I)alamin + H2O => Adenosylcobalamin + Phosphate + Diphosphate  (cytosol)

49. 3,4-Dihydroxy-2-butanone-4-phosphate synthase, EC 4.1.99.12
   D-Ribulose 5-phosphate => 3,4-dihydroxy-2-butanone 4-phosphate + Formate + H+  (cytosol)

50. Riboflavin synthase, EC 2.5.1.78
   4-(1-D-Ribitylamino)-5-aminouracil + 3,4-dihydroxy-2-butanone 4-phosphate => 6,7-Dimethyl-8-(1-D-ribityl)lumazine + 2 H2O + Phosphate  (cytosol)
   Genes: WP_075691966.1 and WP_075691968.1

51. Riboflavin synthase, EC 2.5.1.9
   2 6,7-Dimethyl-8-(1-D-ribityl)lumazine => 4-(1-D-Ribitylamino)-5-aminouracil + Riboflavin  (cytosol)
   Genes: WP_075691966.1 and WP_075691968.1

52. Riboflavin kinase, EC 2.7.1.26
   ATP + Riboflavin => ADP + FMN + H+  (cytosol)
   Genes: WP_075692019.1 or WP_084210262.1

53. FMN adenylyltransferase, EC 2.7.7.2
   ATP + FMN + H+ => FAD + Diphosphate  (cytosol)
   Genes: WP_084210262.1

54. Erythrose 4-phosphate dehydrogenase, EC 1.2.1.72
   D-Erythrose 4-phosphate + H2O + NAD+ <=> 4-Phospho-D-erythronate + 2 H+ + NADH  (cytosol)

55. Erythronate 4-phosphate (4per) dehydrogenase, EC 1.1.1.290
   4-Phospho-D-erythronate + NAD+ <=> H+ + NADH + 2-Oxo-3-hydroxy-4-phosphobutanoate  (cytosol)

56. FAD reductase, EC 1.5.1.45
   FAD + H+ + NADH => FADH2 + NAD+  (cytosol)
   Genes: WP_084210374.1

57. Glutathione oxidoreductase, EC 1.8.1.7
   Oxidized glutathione + H+ + NADPH <=> 2 Reduced glutathione + NADP+  (cytosol)
   Genes: WP_075691821.1

58. GTP cyclohydrolase I, EC 3.5.4.16
   GTP + H2O => 2-Amino-4-hydroxy-6-(erythro-1,2,3-trihydroxypropyl)dihydropteridine triphosphate + Formate + H+  (cytosol)
   Genes: WP_075693110.1

59. Dihydroneopterin triphosphate pyrophosphatase, EC 3.6.1.67
   2-Amino-4-hydroxy-6-(erythro-1,2,3-trihydroxypropyl)dihydropteridine triphosphate + H2O => Dihydroneopterin monophosphate + H+ + Diphosphate  (cytosol)
   Genes: WP_075691480.1 or WP_075691718.1 or WP_075692090.1 or WP_075692478.1 or WP_075692614.1

60. Dihydroneopterin monophosphate dephosphorylase, EC 3.6.1.-
   Dihydroneopterin monophosphate + H2O => Dihydroneopterin + Phosphate  (cytosol)
   Genes: WP_075691480.1 or WP_075692478.1 or WP_075692614.1

61. Dihydroneopterin aldolase reversible, EC 4.1.2.25
   Dihydroneopterin <=> 6-hydroxymethyl dihydropterin + Glycolaldehyde  (cytosol)
   Genes: WP_075693109.1

62. 6-hydroxymethyl-dihydropterin pyrophosphokinase, EC 2.7.6.3
   6-hydroxymethyl dihydropterin + ATP => 6-hydroxymethyl-dihydropterin pyrophosphate + AMP + H+  (cytosol)

63. GTP cyclohydrolase II (25drapp), EC 3.5.4.25
   GTP + 3 H2O => 2,5-Diamino-6-(ribosylamino)-4-(3H)-pyrimidinone 5'-phosphate + Formate + 2 H+ + Diphosphate  (cytosol)

64. Diaminohydroxyphosphoribosylaminopryrimidine deaminase (25drapp), EC 3.5.4.26
   2,5-Diamino-6-(ribosylamino)-4-(3H)-pyrimidinone 5'-phosphate + H+ + H2O => 5-Amino-6-(5'-phosphoribosylamino)uracil + Ammonium  (cytosol)
   Genes: WP_075691965.1

65. 5-amino-6-(5-phosphoribosylamino)uracil reductase, EC 1.1.1.193
   5-Amino-6-(5'-phosphoribosylamino)uracil + H+ + NADPH => 5-Amino-6-(5'-phosphoribitylamino)uracil + NADP+  (cytosol)
   Genes: WP_075691909.1

66. Pyrimidine phosphatase, EC 3.1.3.-
   5-Amino-6-(5'-phosphoribitylamino)uracil + H2O => 4-(1-D-Ribitylamino)-5-aminouracil + Phosphate  (cytosol)

67. GTP diphosphokinase, EC 2.7.6.5
   ATP + GTP => AMP + Guanosine 3'-diphosphate 5'-triphosphate + H+  (cytosol)
   Genes: WP_075691929.1 or WP_075692188.1

68. Guanosine 3'-diphosphate 5'-triphosphate 3'-diphosphatase, EC 3.1.7.2
   Guanosine 3'-diphosphate 5'-triphosphate + H2O => GTP + Diphosphate  (cytosol)

69. Hydroxymethylpyrimidine kinase (ATP), EC 2.7.1.49
   4-Amino-5-hydroxymethyl-2-methylpyrimidine + ATP => 4-Amino-2-methyl-5-phosphomethylpyrimidine + ADP + H+  (cytosol)
   Genes: WP_084210325.1

70. Phosphomethylpyrimidine kinase, EC 2.7.4.7
   4-Amino-2-methyl-5-phosphomethylpyrimidine + ATP => 2-Methyl-4-amino-5-hydroxymethylpyrimidine diphosphate + ADP  (cytosol)
   Genes: WP_084210325.1

71. 2-Methyl-4-amino-5-hydroxymethylpyrimidine diphosphatase
   2-Methyl-4-amino-5-hydroxymethylpyrimidine diphosphate + H2O => 4-Amino-2-methyl-5-phosphomethylpyrimidine + H+ + Phosphate  (cytosol)
   Genes: WP_075693506.1 or WP_075694055.1

72. Isochorismate synthase, EC 5.4.4.2
   Chorismate <=> Isochorismate  (cytosol)
   Genes: WP_075691706.1

73. Isochorismatase, EC 3.3.2.1
   H2O + Isochorismate => 2,3-Dihydro-2,3-dihydroxybenzoate + Pyruvate  (cytosol)
   Genes: WP_075691207.1

74. 2,3-dihydro-2,3-dihydroxybenzoate dehydrogenase, EC 1.3.1.28
   2,3-Dihydro-2,3-dihydroxybenzoate + NAD+ <=> 2,3-Dihydroxybenzoate + H+ + NADH  (cytosol)
   Genes: WP_075691195.1 or WP_075691449.1

75. 2,3-dihydroxybenzoate adenylate synthase, EC 2.7.7.58
   2,3-Dihydroxybenzoate + ATP + H+ => (2,3-Dihydroxybenzoyl)adenylate + Diphosphate  (cytosol)
   Genes: WP_075691196.1

76. Enterochelin synthase
   3 (2,3-Dihydroxybenzoyl)adenylate + 3 L-seryl-AMP => 6 AMP + Enterochelin + 9 H+  (cytosol)
   Genes: WP_075693769.1

77. Isopentenyl-diphosphate D-isomerase, EC 5.3.3.2
   Isopentenyl diphosphate <=> Dimethylallyl diphosphate  (cytosol)
   Genes: WP_075691249.1

78. Dimethylallyltranstransferase, EC 2.5.1.1
   Dimethylallyl diphosphate + Isopentenyl diphosphate => Geranyl diphosphate + Diphosphate  (cytosol)
   Genes: WP_075692236.1

79. Geranyltranstransferase, EC 2.5.1.10
   Geranyl diphosphate + Isopentenyl diphosphate => Farnesyl diphosphate + Diphosphate  (cytosol)
   Genes: WP_075692236.1 or WP_075692238.1 or WP_084210470.1

80. Octaprenyl pyrophosphate synthase, EC 2.5.1.90
   Farnesyl diphosphate + 5 Isopentenyl diphosphate => All-trans-Octaprenyl diphosphate + 5 Diphosphate  (cytosol)

81. 3-methyl-2-oxobutanoate hydroxymethyltransferase, EC 2.1.2.11
   3-Methyl-2-oxobutanoate + H2O + 5,10-Methylenetetrahydrofolate => 2-Dehydropantoate + 5,6,7,8-Tetrahydrofolate  (cytosol)
   Genes: WP_075692347.1

82. 2-dehydropantoate 2-reductase, EC 1.1.1.169
   2-Dehydropantoate + H+ + NADPH => NADP+ + (R)-Pantoate  (cytosol)

83. NAD diphosphatase, EC 3.6.1.9
   H2O + NAD+ => AMP + 2 H+ + NMN  (cytosol)
   Genes: WP_075693728.1

84. NMN nucleosidase, EC 3.2.2.14
   H2O + NMN => H+ + Nicotinamide + Alpha-D-Ribose 5-phosphate  (cytosol)

85. Nicotinamidase, EC 3.5.1.19
   H2O + Nicotinamide => Nicotinate + Ammonium  (cytosol)
   Genes: WP_084210333.1

86. Nicotinic acid mononucleotide pyrophosphorylase, EC 6.3.4.21
   ATP + H2O + Nicotinate + 5-Phospho-alpha-D-ribose 1-diphosphate => ADP + Nicotinate D-ribonucleotide + Phosphate + Diphosphate  (cytosol)
   Genes: WP_075691428.1

87. NAD kinase, EC 2.7.1.23
   ATP + NAD+ => ADP + H+ + NADP+  (cytosol)
   Genes: WP_075692095.1

88. NAD synthase (nh3), EC 6.3.1.5
   ATP + Deamino-NAD+ + Ammonium => AMP + H+ + NAD+ + Diphosphate  (cytosol)
   Genes: WP_075691417.1

89. (L-seryl)adenylate synthase
   ATP + H+ + L-Serine <=> Diphosphate + L-seryl-AMP  (cytosol)
   Genes: WP_075691199.1 or WP_075691201.1

90. Pyridoxine 5-phosphate phosphatase, EC 3.1.3.74
   H2O + Pyridoxine 5'-phosphate => Phosphate + Pyridoxine  (cytosol)
   Genes: WP_075694055.1

91. Pyridoxine kinase, EC 2.7.1.35
   ATP + Pyridoxine => ADP + H+ + Pyridoxine 5'-phosphate  (cytosol)

92. Pyridoxal kinase, EC 2.7.1.35
   ATP + Pyridoxal => ADP + H+ + Pyridoxal 5'-phosphate  (cytosol)

93. Pyridoxal 5-phosphate phosphatase, EC 3.1.3.74
   H2O + Pyridoxal 5'-phosphate => Phosphate + Pyridoxal  (cytosol)
   Genes: WP_075694055.1